# Glycosylphosphatidylinositol (GPI)-anchor biosynthesis - Peromyscus leucopus (white-footed mouse)
KEGG pathway pleu00563
Organism: Peromyscus leucopus (white-footed mouse) (Eukaryotes > Animals > Mammals > Rodents)
Projected from a reference pathway through KEGG orthologs, so not all of it need apply to this organism.
Class: Metabolism > Glycan biosynthesis and metabolism

Cell surface proteins can be attached to the cell membrane via the glycolipid structure called glycosylphosphatidylinositol (GPI) anchor. Hundreds of GPI-anchored proteins have been identified in many eukaryotes ranging from protozoa and fungi to mammals. All protein-linked GPI anchors share a common core structure, characterized by the substructure Man (a1-4) GlcN (a1-6) myo-inositol-1P-lipid. Biosynthesis of GPI anchors proceeds in three stages: (i) preassembly of a GPI precursor in the ER membrane, (ii) attachment of the GPI to the C-terminus of a newly synthesized protein in the lumen of the ER, and (iii) lipid remodeling and/or carbohydrate side-chain modifications in the ER and the Golgi. Defects of GPI anchor biosynthesis gene result in a genetic disorder, paroxysmal nocturnal hemoglobinuria.

GPI-anchor biosynthesis, core oligosaccharide (module M00065, complete in this genome):
(1) 1-Phosphatidyl-D-myo-inositol => (GlcNAc)1 (Ino-P)1. UDP-N-acetyl-D-glucosamine + 1-Phosphatidyl-D-myo-inositol <=> UDP + G00143 (R05916, EC 2.4.1.198). Catalysed by phosphatidylinositol N-acetylglucosaminyltransferase subunit A: 114691192, Piga (114705718); phosphatidylinositol N-acetylglucosaminyltransferase subunit H: Pigh (114697771); phosphatidylinositol N-acetylglucosaminyltransferase subunit C: Pigc (114689968); phosphatidylinositol N-acetylglucosaminyltransferase subunit Q: Pigq (114681224); phosphatidylinositol N-acetylglucosaminyltransferase subunit P: Pigp (114700371); dolichol phosphate-mannose biosynthesis regulatory protein: Dpm2 (114703807); phosphatidylinositol N-acetylglucosaminyltransferase subunit Y: Pigy (119086089).
(2) (GlcNAc)1 (Ino-P)1 => (GlcN)1 (Ino-P)1. G00143 + H2O <=> G00144 + Acetate (R05917, EC 3.5.1.89). Catalysed by N-acetylglucosaminylphosphatidylinositol deacetylase: Pigl (114682966).
(3) (GlcN)1 (Ino-P)1 => (GlcN)1 (Ino(acyl)-P)1. G00144 + Palmitoyl-CoA <=> G00145 + CoA (R05918, EC 2.3.-.-). Catalysed by glucosaminylphosphatidylinositol acyltransferase: Pigw (114707736).
(4) (GlcN)1 (Ino(acyl)-P)1 => (GlcN)1 (Ino(acyl)-P)1 (Man)1. Dolichyl phosphate D-mannose + G00145 <=> Dolichyl phosphate + G00146 (R05919, EC 2.4.1.-). Catalysed by GPI mannosyltransferase 1 subunit M: Pigm (114690688); GPI mannosyltransferase 1 subunit X: Pigx (114710024).
(5) (GlcN)1 (Ino(acyl)-P)1 (Man)1 <=> (GlcN)1 (Ino(acyl)-P)1 (Man)2. G00146 + Dolichyl phosphate D-mannose <=> G13128 + Dolichyl phosphate (R12350, EC 2.4.1.-). Catalysed by GPI mannosyltransferase 2: Pigv (114705980).
(6) (GlcN)1 (Ino(acyl)-P)1 (Man)2 <=> (GlcN)1 (Ino(acyl)-P)1 (Man)2 (EtN)1 (P)1. G13128 + Phosphatidylethanolamine <=> G00148 + 1,2-Diacyl-sn-glycerol (R12351, EC 2.7.-.-). Catalysed by GPI ethanolamine phosphate transferase 1: Pign (114702816).
(7) (GlcN)1 (Ino(acyl)-P)1 (Man)2 (EtN)1 (P)1 => (GlcN)1 (Ino(acyl)-P)1 (Man)3 (EtN)1 (P)1. Dolichyl phosphate D-mannose + G00148 <=> Dolichyl phosphate + G00149 (R05922, EC 2.4.1.-). Catalysed by GPI mannosyltransferase 3: Pigb (114690533).
(8) (GlcN)1 (Ino(acyl)-P)1 (Man)3 (EtN)1 (P)1 => (GlcN)1 (Ino(acyl)-P)1 (Man)3 (EtN)2 (P)2. Phosphatidylethanolamine + G00149 <=> 1,2-Diacyl-sn-glycerol + G13044 (R08107, EC 2.7.-.-). Catalysed by GPI ethanolamine phosphate transferase 2/3 subunit F: Pigf (114709110); GPI ethanolamine phosphate transferase 3 subunit O: Pigo (114703222).
(9) (GlcN)1 (Ino(acyl)-P)1 (Man)3 (EtN)2 (P)2 => (GlcN)1 (Ino(acyl)-P)1 (Man)3 (EtN)3 (P)3. Phosphatidylethanolamine + G13044 <=> 1,2-Diacyl-sn-glycerol + G13152 (R12702, EC 2.7.-.-). Catalysed by GPI ethanolamine phosphate transferase 2/3 subunit F: Pigf; ethanolamine phosphate transferase 2 subunit G: Pigg (114691834).

GPI-anchor remodeling (module M00983, complete in this genome):
(1) C22970 => C22971. C22970 + H2O <=> C22971 + Hexadecanoic acid (R13398, EC 3.-.-.-). Catalysed by GPI inositol-deacylase: Pgap1 (114704875).
(2) C22971 => C22963. C22971 + H2O <=> C22963 + Ethanolamine phosphate (R13399, EC 3.1.-.-). Catalysed by ethanolamine phosphate phosphodiesterase: Mppe1 (114682361).
(3) C22963 => C22964. C22963 + H2O <=> C22964 + Unsaturated fatty acid (R13394, EC 3.1.1.-). Catalysed by post-GPI attachment to proteins factor 3: Pgap3 (114706967).
(4) C22964 => C22965. C22964 + Stearoyl-CoA <=> C22965 + CoA (R13396, EC 2.3.1.-). Catalysed by post-GPI attachment to proteins factor 2: Pgap2 (114706602).

Further reactions:
(GlcN)1 (Ino-P)1 => 6-(alpha-D-glucosaminyl)-1D-myo-inositol. G00144 + H2O <=> 6-(alpha-D-glucosaminyl)-1D-myo-inositol + Phosphatidate (R06623, EC 3.1.4.50). Catalysed by glycosylphosphatidylinositol phospholipase D: Gpld1 (114700916).
Dolichyl phosphate D-mannose + (GlcN)1 (Ino(acyl)-P)1 (Man)3 (EtN)1 (P)1 => (GlcN)1 (Ino(acyl)-P)1 (Man)4 (EtN)1 (P)1. Dolichyl phosphate D-mannose + G00149 <=> Dolichyl phosphate + G00140 (R07129, EC 2.4.1.-). Catalysed by GPI mannosyltransferase 4: Pigz (114710026).
(GlcN)1 (Ino(acyl)-P)1 (Man)4 (EtN)1 (P)1 + Phosphatidylethanolamine => (GlcN)1 (Ino(acyl)-P)1 (Man)4 (EtN)2 (P)2. Phosphatidylethanolamine + G00140 <=> 1,2-Diacyl-sn-glycerol + G00141 (R05923, EC 2.7.-.-). Catalysed by GPI ethanolamine phosphate transferase 2/3 subunit F: Pigf; GPI ethanolamine phosphate transferase 3 subunit O: Pigo.
(GlcN)1 (Ino(acyl)-P)1 (Man)4 (EtN)2 (P)2 + Phosphatidylethanolamine => (GlcN)1 (Ino(acyl)-P)1 (Man)4 (EtN)3 (P)3. Phosphatidylethanolamine + G00141 <=> 1,2-Diacyl-sn-glycerol + G00151 (R05924, EC 2.7.-.-). Catalysed by GPI ethanolamine phosphate transferase 2/3 subunit F: Pigf; ethanolamine phosphate transferase 2 subunit G: Pigg.
C22972 => Hexadecanoic acid + C22966. C22972 + H2O <=> C22966 + Hexadecanoic acid (R12687, EC 3.-.-.-). Catalysed by GPI inositol-deacylase: Pgap1.
C22966 => C22967. C22966 + H2O <=> C22967 + Unsaturated fatty acid (R13395, EC 3.1.1.-). Catalysed by post-GPI attachment to proteins factor 3: Pgap3.
(GlcN)1 (Man)3 (EtN)2 (P)2 (protein)1 (Ino-P)1 => (GalNAc)1 (GlcN)1 (Man)3 (EtN)2 (P)2 (protein)1 (Ino-P)1. UDP-N-acetyl-D-galactosamine + G13046 <=> UDP + G13350 (R13390). Catalysed by post-GPI attachment to proteins factor 4: Pgap4 (114702321).
(GalNAc)1 (GlcN)1 (Man)3 (EtN)2 (P)2 (protein)1 (Ino-P)1 => (Gal)1 (GalNAc)1 (GlcN)1 (Man)3 (EtN)2 (P)2 (protein)1 (Ino-P)1. UDP-D-galactose + G13350 <=> UDP + G13351 (R13391, EC 2.4.1.62). Catalysed by ganglioside galactosyltransferase: B3galt4 (114706130).

Other genes on the map:
Gpaa1 (114694164): GPI-anchor transamidase subunit GAA1 [K05289]
Pigk (114699847): GPI-anchor transamidase subunit K [K05290]
Pigs (114691502): GPI-anchor transamidase subunit S [K05291]
Pigt (114692619): GPI-anchor transamidase subunit T [K05292]
Pigu (114706508): GPI-anchor transamidase subunit U [K05293]

Modules complete in this genome:
GPI-anchor biosynthesis, core oligosaccharide (M00065)
GPI-anchor remodeling (M00983)
